# Pantothenate and CoA biosynthesis - Thermococcus sp. 2319x1
KEGG pathway thv00770
Organism: Thermococcus sp. 2319x1 (Prokaryotes > Archaea > Methanobacteriota > Thermococcus)
Projected from a reference pathway through KEGG orthologs, so not all of it need apply to this organism.
Class: Metabolism > Metabolism of cofactors and vitamins

[Coenzyme A biosynthesis, archaea, 2-oxoisovalerate => 4-phosphopantoate => CoA (module M00914, complete in this genome)]
1) 3-Methyl-2-oxobutanoic acid => 2-Dehydropantoate. 5,10-Methylenetetrahydrofolate + 3-Methyl-2-oxobutanoic acid + H2O <=> Tetrahydrofolate + 2-Dehydropantoate (R01226, EC 2.1.2.11). Catalysed by 3-methyl-2-oxobutanoate hydroxymethyltransferase: ADU37_CDS15940.
2) 2-Dehydropantoate <=> (R)-Pantoate. (R)-Pantoate + NADP+ <=> 2-Dehydropantoate + NADPH + H+ (R02472, EC 1.1.1.169). Catalysed by 2-dehydropantoate 2-reductase: ADU37_CDS08360.
3) (R)-Pantoate => (R)-4-Phosphopantoate. ATP + (R)-Pantoate <=> ADP + (R)-4-Phosphopantoate (R09378, EC 2.7.1.169). Catalysed by pantoate kinase: ADU37_CDS07680.
4) (R)-4-Phosphopantoate => D-4'-Phosphopantothenate. ATP + (R)-4-Phosphopantoate + beta-Alanine <=> AMP + Diphosphate + D-4'-Phosphopantothenate (R09379, EC 6.3.2.36). Catalysed by 4-phosphopantoate---beta-alanine ligase: ADU37_CDS05090.
5) D-4'-Phosphopantothenate => (R)-4'-Phosphopantothenoyl-L-cysteine. CTP + D-4'-Phosphopantothenate + L-Cysteine <=> CMP + Diphosphate + (R)-4'-Phosphopantothenoyl-L-cysteine (R04231, EC 6.3.2.5). Catalysed by phosphopantothenoylcysteine decarboxylase / phosphopantothenate---cysteine ligase: ADU37_CDS04190.
6) (R)-4'-Phosphopantothenoyl-L-cysteine => Pantetheine 4'-phosphate. (R)-4'-Phosphopantothenoyl-L-cysteine <=> Pantetheine 4'-phosphate + CO2 (R03269, EC 4.1.1.36). Catalysed by phosphopantothenoylcysteine decarboxylase / phosphopantothenate---cysteine ligase: ADU37_CDS04190.
7) Pantetheine 4'-phosphate <=> Dephospho-CoA. ATP + Pantetheine 4'-phosphate <=> Diphosphate + Dephospho-CoA (R03035, EC 2.7.7.3). Catalysed by pantetheine-phosphate adenylyltransferase: ADU37_CDS19580.
8) Dephospho-CoA => CoA. GTP + Dephospho-CoA <=> GDP + CoA (R12608, EC 2.7.1.237). Catalysed by GTP-dependent dephospho-CoA kinase: ADU37_CDS22000.

[Further reactions]
L-Aspartate => beta-Alanine. L-Aspartate <=> beta-Alanine + CO2 (R00489, EC 4.1.1.11). Catalysed by tyrosine decarboxylase / aspartate 1-decarboxylase: ADU37_CDS03910.
Dephospho-CoA => CoA. ATP + Dephospho-CoA <=> ADP + CoA (R00130, EC 2.7.1.24). Catalysed by dephospho-CoA kinase: ADU37_CDS01180.

[Modules complete in this genome]
Coenzyme A biosynthesis, archaea, 2-oxoisovalerate => 4-phosphopantoate => CoA (M00914)
